Organism: Deefgea piscis. Proteins placed by automatic annotation (unreviewed entries).

Sub-pathway: CoA from (R)-pantothenate
Step 1 of 5: pantothenate kinase (EC 2.7.1.33). Genes: coaX (HQN60_08870, A0A6M8SNP0)
  (R)-pantothenate + ATP = (R)-4'-phosphopantothenate + ADP + H(+) [RHEA:16373]
Step 3 of 5: phosphopantothenoylcysteine decarboxylase (EC 4.1.1.36); phosphopantothenate--cysteine ligase (CTP) (EC 6.3.2.5). Genes: coaBC (HQN60_14180, A0A6M8SUH1)
  N-[(R)-4-phosphopantothenoyl]-L-cysteine + H(+) = (R)-4'-phosphopantetheine + CO2 [RHEA:16793]
  (R)-4'-phosphopantothenate + L-cysteine + CTP = N-[(R)-4-phosphopantothenoyl]-L-cysteine + CMP + diphosphate + H(+) [RHEA:19397]
Step 4 of 5: pantetheine-phosphate adenylyltransferase (EC 2.7.7.3). Genes: coaD (HQN60_03505, A0A6M8SNX2)
  (R)-4'-phosphopantetheine + ATP + H(+) = 3'-dephospho-CoA + diphosphate [RHEA:19801]
Step 5 of 5: dephospho-CoA kinase (EC 2.7.1.24). Genes: coaE (HQN60_03820, A0A6M8SL76)
  3'-dephospho-CoA + ATP = ADP + CoA + H(+) [RHEA:18245]

Pathway: coenzyme A biosynthesis (cofactor biosynthesis) in Deefgea piscis.
